Organism: Schrenkiella parvula
Source: MapMan bin assignment (PLAZA 5.0)

Genes assigned to this bin (1):
- Sp5g04540

MapMan bin: Protein biosynthesis > translation elongation > eEF5 poly-P/G elongation factor activity > regulatory eEF5 hypusination > deoxyhypusine hydroxylase
Identifier: 17.5.3.2.2
Parent bin: Protein biosynthesis > translation elongation > eEF5 poly-P/G elongation factor activity > regulatory eEF5 hypusination
